Regulon: F511_09012 targets (part 1 of 2)
Species: Dorcoceras hygrometricum
Database: PlantRegMap
Method: promoter scan with the factor's binding motif, no further support

Genes with the motif in their promoter (3186):
F511_27105, F511_01230, F511_29170, F511_26257, F511_46542, F511_22057, F511_09290, F511_09653, F511_13429, F511_46987, F511_20667, F511_30501, F511_38965, F511_08490, F511_46365, F511_43862, F511_02352, F511_21269, F511_10139, F511_29756, F511_25064, F511_47595, F511_16572, F511_23499, F511_25200,
F511_08829, F511_20928, F511_47705, F511_47452, F511_31949, F511_08517, F511_25209, F511_09365, F511_15570, F511_05766, F511_30648, F511_28610, F511_26222, F511_11655, F511_47015, F511_43504, F511_20757, F511_45162, F511_40032, F511_25205, F511_20529, F511_16108, F511_47315, F511_08708, F511_45781,
F511_11313, F511_22544, F511_43242, F511_26454, F511_24175, F511_46644, F511_17500, F511_46289, F511_34326, F511_31532, F511_15457, F511_11513, F511_02390, F511_32315, F511_47077, F511_12947, F511_08535, F511_33364, F511_47497, F511_47279, F511_34106, F511_17271, F511_26184, F511_02220, F511_18885,
F511_36647, F511_34974, F511_05889, F511_44984, F511_13741, F511_16040, F511_46234, F511_39009, F511_19258, F511_28828, F511_38716, F511_15209, F511_17035, F511_23989, F511_46606, F511_05116, F511_27374, F511_47113, F511_06670, F511_37395, F511_39377, F511_47189, F511_43363, F511_47108, F511_41518,
F511_45854, F511_15554, F511_45880, F511_22218, F511_47165, F511_22687, F511_44826, F511_12395, F511_46288, F511_07635, F511_45784, F511_41170, F511_26220, F511_43451, F511_23846, F511_46995, F511_45488, F511_34645, F511_33125, F511_09005, F511_46953, F511_22489, F511_08499, F511_33016, F511_46106,
F511_02001, F511_14372, F511_40707, F511_26923, F511_32308, F511_19452, F511_46084, F511_02666, F511_46935, F511_44727, F511_24123, F511_47242, F511_47256, F511_15695, F511_45510, F511_14148, F511_09396, F511_43102, F511_23786, F511_46614, F511_45174, F511_21622, F511_41718, F511_38596, F511_31524,
F511_23027, F511_06899, F511_34603, F511_18806, F511_39437, F511_09423, F511_18022, F511_09931, F511_08090, F511_46587, F511_41116, F511_03719, F511_45193, F511_02522, F511_25851, F511_33829, F511_16939, F511_18091, F511_28638, F511_24286, F511_13773, F511_47130, F511_04226, F511_38176, F511_45822,
F511_45601, F511_14476, F511_21608, F511_23018, F511_30393, F511_34158, F511_11245, F511_42730, F511_13291, F511_46833, F511_07307, F511_32932, F511_39930, F511_44949, F511_45358, F511_43018, F511_45697, F511_45400, F511_46480, F511_28891, F511_45573, F511_32526, F511_21897, F511_31333, F511_28189,
F511_41355, F511_19685, F511_45903, F511_31290, F511_41876, F511_05366, F511_24280, F511_32970, F511_36355, F511_04324, F511_09403, F511_27524, F511_25563, F511_38964, F511_39070, F511_45445, F511_47740, F511_06991, F511_47260, F511_41161, F511_46253, F511_08676, F511_47055, F511_46391, F511_44556,
F511_20155, F511_43846, F511_22695, F511_35600, F511_46195, F511_19040, F511_06879, F511_34922, F511_40828, F511_40948, F511_04723, F511_39949, F511_31940, F511_35731, F511_18898, F511_31015, F511_33094, F511_40470, F511_22749, F511_47031, F511_37700, F511_44130, F511_00152, F511_33359, F511_11365,
F511_23390, F511_18101, F511_42133, F511_08091, F511_19094, F511_44867, F511_17272, F511_04591, F511_46645, F511_24472, F511_21309, F511_27202, F511_28112, F511_35670, F511_15555, F511_47551, F511_47665, F511_08082, F511_45817, F511_46687, F511_04336, F511_30326, F511_23435, F511_01627, F511_35959,
F511_03376, F511_36297, F511_19131, F511_45398, F511_42275, F511_38761, F511_02382, F511_12052, F511_46916, F511_31700, F511_38497, F511_44235, F511_44631, F511_45943, F511_25113, F511_01620, F511_09285, F511_42929, F511_07353, F511_34778, F511_19268, F511_44043, F511_40040, F511_23248, F511_08029,
F511_16200, F511_04013, F511_45519, F511_46297, F511_23340, F511_46525, F511_46461, F511_45987, F511_33549, F511_08663, F511_45944, F511_28956, F511_26322, F511_07522, F511_43022, F511_36754, F511_08102, F511_11523, F511_33824, F511_20449, F511_15565, F511_31301, F511_36325, F511_22111, F511_14078,
F511_45703, F511_37495, F511_32086, F511_38584, F511_40890, F511_11019, F511_20968, F511_46690, F511_03790, F511_32984, F511_42526, F511_45546, F511_24182, F511_02345, F511_24876, F511_32199, F511_05680, F511_45463, F511_14019, F511_00891, F511_15291, F511_15546, F511_09027, F511_28052, F511_03054,
F511_24074, F511_05737, F511_04406, F511_23227, F511_02425, F511_24275, F511_47039, F511_16567, F511_08028, F511_40366, F511_45688, F511_46660, F511_03735, F511_47092, F511_15137, F511_46842, F511_05967, F511_43621, F511_20518, F511_10053, F511_47067, F511_34402, F511_47032, F511_43160, F511_08043,
F511_42521, F511_13939, F511_16797, F511_09426, F511_45592, F511_03195, F511_13843, F511_08057, F511_00611, F511_18568, F511_37384, F511_09407, F511_46528, F511_25284, F511_43381, F511_46659, F511_39934, F511_45159, F511_19935, F511_03884, F511_24919, F511_41067, F511_15470, F511_38104, F511_11223,
F511_27497, F511_33274, F511_46470, F511_35094, F511_06259, F511_21545, F511_30570, F511_46166, F511_31302, F511_39227, F511_02399, F511_11951, F511_35723, F511_44694, F511_29706, F511_24660, F511_06627, F511_46399, F511_37586, F511_30921, F511_46319, F511_47504, F511_41241, F511_13619, F511_12288,
F511_29974, F511_26362, F511_46457, F511_37299, F511_33291, F511_46133, F511_45802, F511_02421, F511_10601, F511_45171, F511_47028, F511_44037, F511_10358, F511_47396, F511_05199, F511_31274, F511_05022, F511_45652, F511_04764, F511_45183, F511_38991, F511_27128, F511_16226, F511_47548, F511_43672,
F511_09377, F511_45536, F511_11764, F511_46612, F511_02445, F511_08600, F511_02356, F511_32482, F511_24274, F511_45176, F511_45281, F511_46032, F511_23385, F511_02371, F511_08080, F511_11830, F511_46806, F511_33380, F511_04239, F511_46015, F511_46053, F511_47741, F511_37041, F511_44546, F511_04571,
F511_38697, F511_45370, F511_08098, F511_19115, F511_19989, F511_46255, F511_14282, F511_16203, F511_40940, F511_47216, F511_00494, F511_13192, F511_02002, F511_34576, F511_33534, F511_27361, F511_45560, F511_37907, F511_38563, F511_03983, F511_25487, F511_46629, F511_09089, F511_46802, F511_09368,
F511_45953, F511_21539, F511_19443, F511_01962, F511_46441, F511_38283, F511_33606, F511_08126, F511_16286, F511_20265, F511_12595, F511_19346, F511_23356, F511_34122, F511_02380, F511_22511, F511_43191, F511_05531, F511_12584, F511_13784, F511_39687, F511_47343, F511_41519, F511_00207, F511_14986,
F511_44649, F511_00925, F511_19677, F511_31595, F511_24313, F511_15562, F511_30017, F511_25190, F511_46101, F511_10058, F511_12449, F511_26486, F511_20738, F511_15409, F511_29344, F511_22547, F511_02014, F511_20695, F511_46738, F511_05528, F511_43409, F511_25683, F511_46678, F511_32371, F511_08052,
F511_26554, F511_13550, F511_28293, F511_36520, F511_02404, F511_30258, F511_19174, F511_20172, F511_19475, F511_46005, F511_25766, F511_45250, F511_25877, F511_46342, F511_20585, F511_47061, F511_04610, F511_16732, F511_16746, F511_15557, F511_07928, F511_37285, F511_03022, F511_23476, F511_04295,
F511_07679, F511_46003, F511_08864, F511_33412, F511_24396, F511_34099, F511_08540, F511_02398, F511_46336, F511_15553, F511_32133, F511_45347, F511_01392, F511_47537, F511_47337, F511_17373, F511_47046, F511_22481, F511_24414, F511_02370, F511_22143, F511_01164, F511_40394, F511_30515, F511_19741,
F511_45764, F511_43851, F511_37816, F511_38135, F511_46085, F511_19133, F511_31946, F511_45789, F511_25663, F511_46269, F511_08116, F511_31913, F511_02366, F511_46163, F511_27375, F511_26491, F511_46228, F511_15566, F511_09375, F511_14088, F511_20693, F511_43437, F511_47170, F511_43791, F511_08512,
F511_45316, F511_15373, F511_04332, F511_43334, F511_41751, F511_46256, F511_25885, F511_07551, F511_33961, F511_19388, F511_34737, F511_23792, F511_17693, F511_46936, F511_18166, F511_45365, F511_19545, F511_01710, F511_17118, F511_47505, F511_46395, F511_45083, F511_21054, F511_18316, F511_44965,
F511_27251, F511_41799, F511_08525, F511_27690, F511_16641, F511_08079, F511_24554, F511_35688, F511_16706, F511_03119, F511_47518, F511_18350, F511_06606, F511_24277, F511_16013, F511_15957, F511_39822, F511_01787, F511_18482, F511_24592, F511_46880, F511_46669, F511_31347, F511_08109, F511_43521,
F511_47438, F511_44167, F511_08075, F511_34227, F511_25839, F511_27555, F511_47073, F511_14502, F511_36320, F511_22355, F511_45838, F511_46949, F511_03512, F511_39131, F511_02402, F511_12735, F511_47080, F511_21769, F511_12468, F511_44419, F511_47423, F511_15780, F511_47298, F511_25595, F511_47312,
F511_22540, F511_32384, F511_12491, F511_21135, F511_47301, F511_36249, F511_44528, F511_45763, F511_44124, F511_12264, F511_08053, F511_04317, F511_34015, F511_46182, F511_46375, F511_19104, F511_00297, F511_19750, F511_25234, F511_08925, F511_20539, F511_45898, F511_23828, F511_45863, F511_14048,
F511_15561, F511_37436, F511_22227, F511_43133, F511_23866, F511_29467, F511_17932, F511_32717, F511_45178, F511_46604, F511_25764, F511_02363, F511_10181, F511_44275, F511_46642, F511_21236, F511_42755, F511_47357, F511_21266, F511_43996, F511_15753, F511_30303, F511_18375, F511_23082, F511_46584,
F511_32523, F511_46973, F511_21684, F511_24282, F511_05527, F511_30305, F511_17464, F511_46067, F511_28766, F511_20583, F511_47238, F511_42256, F511_03613, F511_06103, F511_09347, F511_47673, F511_38454, F511_24440, F511_34338, F511_41283, F511_16786, F511_15512, F511_47079, F511_17125, F511_32267,
F511_16227, F511_39196, F511_09134, F511_44103, F511_03919, F511_28640, F511_30271, F511_46881, F511_44388, F511_41782, F511_45464, F511_47137, F511_09454, F511_02420, F511_09056, F511_13991, F511_29292, F511_35879, F511_15987, F511_06580, F511_31200, F511_14166, F511_19614, F511_24824, F511_43319,
F511_08514, F511_41674, F511_45998, F511_09782, F511_45623, F511_32757, F511_44828, F511_38532, F511_30534, F511_26001, F511_45557, F511_31231, F511_40736, F511_42465, F511_12551, F511_15747, F511_04315, F511_36156, F511_09236, F511_07769, F511_15178, F511_06975, F511_24918, F511_01476, F511_45910,
F511_27567, F511_31079, F511_07403, F511_04337, F511_35610, F511_17749, F511_10806, F511_12096, F511_13728, F511_16199, F511_28054, F511_47565, F511_23226, F511_32824, F511_45332, F511_39775, F511_31681, F511_02540, F511_46972, F511_09452, F511_24476, F511_14992, F511_09448, F511_19315, F511_02389,
F511_43560, F511_31295, F511_15023, F511_25765, F511_45981, F511_33574, F511_12010, F511_16618, F511_43436, F511_14381, F511_06679, F511_24088, F511_26439, F511_33048, F511_09389, F511_46012, F511_43215, F511_18624, F511_41583, F511_00989, F511_46837, F511_00165, F511_47017, F511_26111, F511_19747,
F511_37291, F511_25779, F511_05854, F511_04312, F511_28036, F511_23584, F511_15571, F511_33456, F511_47646, F511_25838, F511_03707, F511_27988, F511_17978, F511_16714, F511_14438, F511_26492, F511_41931, F511_04066, F511_33547, F511_46329, F511_27167, F511_08105, F511_40323, F511_46501, F511_00619,
F511_03249, F511_08083, F511_45937, F511_09258, F511_43278, F511_44356, F511_35877, F511_21157, F511_47642, F511_38629, F511_09456, F511_24424, F511_02415, F511_09404, F511_45456, F511_33550, F511_36262, F511_08532, F511_19396, F511_46100, F511_19496, F511_45256, F511_46338, F511_46856, F511_10328,
F511_14795, F511_33812, F511_25242, F511_44170, F511_36265, F511_40094, F511_09449, F511_31344, F511_02383, F511_01030, F511_18118, F511_02395, F511_28046, F511_04321, F511_30578, F511_06254, F511_27816, F511_34785, F511_28183, F511_04519, F511_02749, F511_03715, F511_41147, F511_32697, F511_05947,
F511_09819, F511_15943, F511_08538, F511_11733, F511_27027, F511_00563, F511_08108, F511_02209, F511_33269, F511_47010, F511_37789, F511_45136, F511_47321, F511_06279, F511_09393, F511_26541, F511_43925, F511_08045, F511_19399, F511_39867, F511_46189, F511_12804, F511_34102, F511_14499, F511_34700,
F511_04307, F511_34480, F511_19406, F511_04293, F511_16477, F511_17925, F511_11714, F511_20817, F511_13232, F511_08518, F511_28045, F511_47099, F511_30650, F511_25191, F511_06710, F511_46511, F511_26649, F511_32316, F511_41451, F511_08489, F511_18877, F511_30875, F511_42257, F511_22850, F511_45696,
F511_17590, F511_18864, F511_23458, F511_22318, F511_16935, F511_45982, F511_36077, F511_24550, F511_19579, F511_36889, F511_47025, F511_37838, F511_24438, F511_17468, F511_44129, F511_28760, F511_43618, F511_12321, F511_05322, F511_15054, F511_42552, F511_23735, F511_26693, F511_46796, F511_06587,
F511_27797, F511_23987, F511_30764, F511_29221, F511_02725, F511_36888, F511_40737, F511_18883, F511_47360, F511_02344, F511_31610, F511_46803, F511_37342, F511_45120, F511_30838, F511_24344, F511_05612, F511_16983, F511_44798, F511_03155, F511_34031, F511_18180, F511_30132, F511_13608, F511_22106,
F511_03451, F511_41030, F511_42778, F511_04840, F511_35359, F511_03589, F511_46617, F511_12337, F511_41024, F511_44132, F511_47713, F511_41987, F511_09657, F511_45979, F511_33150, F511_29102, F511_46993, F511_47617, F511_08095, F511_11765, F511_02298, F511_02133, F511_08528, F511_36601, F511_43009,
F511_38280, F511_45203, F511_02443, F511_27535, F511_25413, F511_18293, F511_33564, F511_10382, F511_46094, F511_03081, F511_30766, F511_20297, F511_20078, F511_41615, F511_19484, F511_00898, F511_20175, F511_07949, F511_04618, F511_08081, F511_43606, F511_16110, F511_19493, F511_25823, F511_18574,
F511_06275, F511_26256, F511_07510, F511_29698, F511_24678, F511_41325, F511_47318, F511_25251, F511_12267, F511_33842, F511_29027, F511_25108, F511_14980, F511_45267, F511_13116, F511_45458, F511_46861, F511_18548, F511_36603, F511_29114, F511_46487, F511_13752, F511_47261, F511_32487, F511_45191,
F511_37307, F511_35666, F511_27931, F511_08027, F511_23559, F511_11814, F511_13983, F511_43948, F511_26632, F511_25923, F511_27337, F511_45087, F511_29752, F511_34198, F511_45381, F511_33317, F511_20610, F511_18577, F511_45610, F511_25193, F511_08494, F511_45857, F511_25070, F511_28043, F511_46433,
F511_27926, F511_47008, F511_32895, F511_14086, F511_36234, F511_02731, F511_24585, F511_10634, F511_06631, F511_30308, F511_43062, F511_22523, F511_28801, F511_08103, F511_42630, F511_04664, F511_47104, F511_42785, F511_35419, F511_03498, F511_37249, F511_12440, F511_27790, F511_36129, F511_39190,
F511_16204, F511_36704, F511_43670, F511_15145, F511_32117, F511_17487, F511_13740, F511_43294, F511_45698, F511_27726, F511_35227, F511_19581, F511_39880, F511_46625, F511_18194, F511_29532, F511_11630, F511_18980, F511_44390, F511_31551, F511_37373, F511_04311, F511_30140, F511_33264, F511_15125,
F511_46872, F511_15150, F511_35222, F511_29965, F511_46980, F511_13223, F511_02610, F511_41171, F511_10460, F511_46707, F511_36506, F511_13610, F511_08038, F511_22170, F511_28317, F511_47353, F511_47134, F511_46148, F511_46390, F511_22267, F511_23577, F511_21693, F511_17215, F511_29481, F511_30853,
F511_14379, F511_02354, F511_25204, F511_05384, F511_45143, F511_44357, F511_02349, F511_08055, F511_13702, F511_31996, F511_10691, F511_08419, F511_15574, F511_06506, F511_02743, F511_05644, F511_33738, F511_15400, F511_46346, F511_45809, F511_43693, F511_16431, F511_36221, F511_37441, F511_31991,
F511_14356, F511_45577, F511_45818, F511_43827, F511_10922, F511_28720, F511_08537, F511_16972, F511_20125, F511_08339, F511_26771, F511_34937, F511_37064, F511_24283, F511_38745, F511_17192, F511_00464, F511_22521, F511_11006, F511_29448, F511_21079, F511_29954, F511_05637, F511_46908, F511_08342,
F511_20027, F511_32999, F511_34582, F511_46888, F511_15556, F511_38801, F511_31556, F511_24515, F511_02674, F511_18142, F511_36120, F511_08825, F511_33289, F511_39479, F511_46438, F511_00161, F511_04338, F511_06188, F511_45746, F511_20994, F511_20990, F511_19678, F511_41415, F511_34479, F511_04515,
F511_47465, F511_21238, F511_47221, F511_46077, F511_09268, F511_23971, F511_38450, F511_42514, F511_07205, F511_47136, F511_47089, F511_27282, F511_10453, F511_17680, F511_45559, F511_18842, F511_42567, F511_09831, F511_12011, F511_23686, F511_45962, F511_24931, F511_01209, F511_22423, F511_31676,
F511_33200, F511_04328, F511_45884, F511_32890, F511_34808, F511_33122, F511_04313, F511_08100, F511_31434, F511_04291, F511_40912, F511_45585, F511_04322, F511_03470, F511_29250, F511_19027, F511_04827, F511_41207, F511_02351, F511_13087, F511_39912, F511_42109, F511_24899, F511_23738, F511_03398,
F511_42014, F511_18930, F511_37217, F511_06865, F511_41472, F511_45877, F511_27321, F511_09458, F511_30341, F511_30078, F511_32643, F511_08501, F511_22837, F511_09374, F511_07340, F511_32216, F511_03053, F511_01473, F511_45582, F511_04294, F511_01784, F511_47734, F511_45419, F511_42627, F511_41847,
F511_28693, F511_41666, F511_46125, F511_08106, F511_43718, F511_45410, F511_09272, F511_46147, F511_46105, F511_35527, F511_27432, F511_21592, F511_47630, F511_34030, F511_47250, F511_34103, F511_05526, F511_40883, F511_20535, F511_28764, F511_08254, F511_36327, F511_28269, F511_14281, F511_35996,
F511_11075, F511_43713, F511_06257, F511_45100, F511_43793, F511_14135, F511_25211, F511_43231, F511_32995, F511_45386, F511_44701, F511_28429, F511_02065, F511_46389, F511_45934, F511_37408, F511_33290, F511_25567, F511_14699, F511_04978, F511_20578, F511_45997, F511_12826, F511_29423, F511_15507,
F511_25789, F511_07642, F511_45668, F511_46080, F511_04438, F511_45978, F511_02814, F511_47462, F511_46756, F511_37953, F511_46186, F511_47397, F511_08042, F511_12577, F511_47313, F511_18854, F511_22780, F511_44600, F511_31718, F511_16563, F511_33453, F511_43889, F511_24880, F511_45063, F511_43309,
F511_31904, F511_16740, F511_45384, F511_27710, F511_29736, F511_40949, F511_16208, F511_41665, F511_36706, F511_45261, F511_47205, F511_23122, F511_02645, F511_12479, F511_01815, F511_23537, F511_46526, F511_29207, F511_37955, F511_26097, F511_45468, F511_08510, F511_16027, F511_46910, F511_40567,
F511_22908, F511_09455, F511_32849, F511_08945, F511_08092, F511_27672, F511_17758, F511_42703, F511_47443, F511_37773, F511_10826, F511_15547, F511_33656, F511_08523, F511_24665, F511_12268, F511_47382, F511_45690, F511_18295, F511_47531, F511_47329, F511_13565, F511_22157, F511_24856, F511_11077,
F511_47338, F511_46658, F511_15573, F511_02407, F511_31954, F511_46456, F511_08505, F511_43240, F511_07200, F511_18549, F511_45343, F511_33460, F511_28958, F511_11603, F511_01055, F511_31199, F511_17162, F511_16721, F511_35306, F511_03663, F511_21137, F511_46144, F511_31583, F511_27734, F511_30689,
F511_36574, F511_41887, F511_45892, F511_22944, F511_17910, F511_41624, F511_36230, F511_30473, F511_45020, F511_10299, F511_38753, F511_31619, F511_09464, F511_46845, F511_42939, F511_11631, F511_46540, F511_17537, F511_38922, F511_45111, F511_46961, F511_03565, F511_34251, F511_35418, F511_41066,
F511_41911, F511_36067, F511_04775, F511_31546, F511_35047, F511_08500, F511_47272, F511_38703, F511_05880, F511_13827, F511_36264, F511_31252, F511_09372, F511_07556, F511_13775, F511_18442, F511_40958, F511_10853, F511_35553, F511_20523, F511_02734, F511_39639, F511_24926, F511_34686, F511_42334,
F511_14651, F511_16414, F511_24273, F511_21313, F511_34181, F511_46884, F511_43538, F511_06880, F511_26327, F511_24596, F511_46152, F511_15569, F511_08020, F511_40370, F511_20365, F511_15136, F511_27884, F511_09462, F511_24378, F511_46655, F511_00168, F511_47385, F511_11734, F511_47757, F511_06818
